# ECM-receptor interaction - Peromyscus leucopus (white-footed mouse)
KEGG pathway pleu04512
Organism: Peromyscus leucopus (white-footed mouse) (Eukaryotes > Animals > Mammals > Rodents)
Derived from the reference map by orthology, which does not show that the pathway is active here.
Class: Environmental Information Processing > Signaling molecules and interaction

Interactions and regulation (reference wiring, genes placed by orthology)
  Key: -> activation, -| inhibition, => induced expression, =| repressed expression, --- binding, -+- dissociation, ..> indirect effect, -/- lost interaction, ... state change.
  Col1a1 group (Col1a1, Col1a2, Col2a1, Col4a2, Col4a1, Col4a3, Col4a4, Col4a5, Col4a6, Col6a5, Col6a6, Col6a2, Col6a1, Col6a3, Col9a1, Col9a3, Col9a2, 114688889 [COL1A], 114688364 [COL2A], 114693565 [COL6A]) -> the complex of Itgb1 + Itga1
  Lamb1 group (Lamb1, Lama2, Lama1, Lama3, Lama5, Lama4, Lamb2, Lamb3, Lamc3) -> the complex of Itgb1 + Itga1
  Col1a1 group -> the complex of Itga2 + Itgb1
  Lamb1 group -> the complex of Itga2 + Itgb1
  Fn1 -> the complex of Itga8 + Itgb1
  Vtn -> the complex of Itga8 + Itgb1
  Tnxb/Tnc -> the complex of Itga8 + Itgb1
  the complex of Npnt + Frem1/Frem2 + Fras1 -> the complex of Itga8 + Itgb1
  Vtn -> the complex of Itgav + Itgb3
  Fn1 -> the complex of Itgav + Itgb3
  Vwf -> the complex of Itgav + Itgb3
  Spp1 -> the complex of Itgav + Itgb3
  Ibsp -> the complex of Itgav + Itgb3
  Dmp1 -> the complex of Itgav + Itgb3
  Mepe -> the complex of Itgav + Itgb3
  Col1a1 group -> Cd44
  Cd44 is linked to Hyaluronic acid via Hyaluronic acid
  Fn1 -> Cd44
  Lamb1 group -> Cd44
  Col1a1 group -> Sdc1/Sdc4
  Fn1 -> Sdc1/Sdc4
  Chad -> the complex of Itga2 + Itgb1
  Lamb1 group -> the complex of Itga3 + Itgb1
  Reln -> the complex of Itga3 + Itgb1
  Thbs1 group (Thbs1, Comp, Thbs2, Thbs3, Thbs4, 114682147 [THBS2S]) -> the complex of Itga3 + Itgb1
  Col1a1 group -> the complex of Itga3 + Itgb1
  Tnxb/Tnc -> the complex of Itga9 + Itgb1
  Spp1 -> the complex of Itga9 + Itgb1
  Col1a1 group -> the complex of Itga9 + Itgb1
  Lamb1 group -> the complex of Itga9 + Itgb1
  Tnxb/Tnc -> the complex of Itgav + Itgb3
  Thbs1 group -> the complex of Itgav + Itgb3
  Vtn -> the complex of Itga2b + Itgb3
  Fn1 -> the complex of Itga2b + Itgb3
  Vwf -> the complex of Itga2b + Itgb3
  Thbs1 group -> the complex of Itga2b + Itgb3
  Thbs1 group -> Sdc1/Sdc4
  Tnxb/Tnc -> Sdc1/Sdc4
  Lamb1 group -> Sv2a/Sv2c/Sv2b
  Fn1 -> the complex of Itga3 + Itgb1
  Fn1 -> the complex of Itga4 + Itgb1
  Spp1 -> the complex of Itga4 + Itgb1
  Col1a1 group -> the complex of Itga10 + Itgb1
  Col1a1 group -> the complex of Itga11 + Itgb1
  Fn1 -> the complex of Itgav + Itgb1
  Vtn -> the complex of Itgav + Itgb5
  Ibsp -> the complex of Itgav + Itgb5
  Spp1 -> the complex of Itgav + Itgb5
  Fn1 -> the complex of Itgb6 + Itgav
  Thbs1 group -> Cd36
  Vwf -> the complex of Gp9 + Gp1bb + 114686332 [GP1BA]/114686338 [GP1BA]/114686345 [GP1BA] + Gp5
  Col1a1 group -> 114687928 [GP6]
  Fn1 -> the complex of Itga5 + Itgb1
  Lamb1 group -> the complex of Itga6 + Itgb1
  Spp1 -> the complex of Itgav + Itgb1
  Vtn -> the complex of Itgav + Itgb1
  Dspp -> the complex of Itgav + Itgb1
  Tnxb/Tnc -> the complex of Itgb6 + Itgav
  Col1a1 group -> the complex of Itgb8 + Itgav
  Fn1 -> the complex of Itgb8 + Itgav
  Lamb1 group -> the complex of Itgb8 + Itgav
  Dspp -> the complex of Itgb6 + Itgav
  Lamb1 group -> Dag1
  Agrn -> Dag1
  Hspg2 -> Dag1
  Thbs1 group -> Cd47/119088785 [CD47]
  Lamb1 group -> the complex of Itga7 + Itgb1
  Fn1 -> the complex of Itga4 + Itgb7
  Vtn -> the complex of Itgb8 + Itgav
  Lamb1 group -> the complex of Itgb4 + Itga6
  Hmmr is linked to Hyaluronic acid via Hyaluronic acid

Genes
  Vwf (114708777): LOW QUALITY PROTEIN: von Willebrand factor [K03900]
  114682147: LOW QUALITY PROTEIN: thrombospondin-4 [K04659]
  Comp (114682847): LOW QUALITY PROTEIN: cartilage oligomeric matrix protein [K04659]
  Thbs2 (114691337): thrombospondin-2 [K04659]
  Thbs3 (114707893): LOW QUALITY PROTEIN: thrombospondin-3 [K04659]
  Thbs4 (114709186): LOW QUALITY PROTEIN: thrombospondin-4 [K04659]
  Lamb1 (114708454): laminin subunit beta-1 [K05636]
  Lama2 (114698613): laminin subunit alpha-2 isoform X1 [K05637]
  Lama1 (114704074): LOW QUALITY PROTEIN: laminin subunit alpha-1 [K05637]
  Fn1 (114693605): LOW QUALITY PROTEIN: fibronectin [K05717]
  Itgb1 (114705780): integrin beta-1 isoform X1 [K05719]
  114688889: collagen type I alpha [K06236]
  Col1a1 (114692897): collagen alpha-1(I) chain isoform X1 [K06236]
  Col1a2 (114693444): LOW QUALITY PROTEIN: collagen alpha-2(I) chain [K06236]
  Col4a2 (114695104): collagen alpha-2(IV) chain isoform X1 [K06237]
  Col4a1 (114695105): collagen alpha-1(IV) chain isoform X1 [K06237]
  Col4a3 (114696435): collagen alpha-3(IV) chain [K06237]
  Col4a4 (114696436): collagen alpha-4(IV) chain [K06237]
  Col4a5 (114698332): collagen alpha-5(IV) chain isoform X1 [K06237]
  Col4a6 (114698334): collagen alpha-6(IV) chain [K06237]
  Col6a5 (114693506): collagen alpha-5(VI) chain [K06238]
  114693565: LOW QUALITY PROTEIN: collagen alpha-4(VI) chain-like [K06238]
  Col6a6 (114693566): LOW QUALITY PROTEIN: collagen alpha-6(VI) chain [K06238]
  Col6a2 (114696517): collagen alpha-2(VI) chain isoform X1 [K06238]
  Col6a1 (114696519): collagen alpha-1(VI) chain [K06238]
  Col6a3 (114700691): collagen alpha-3(VI) chain isoform X1 [K06238]
  Lama3 (114698155): LOW QUALITY PROTEIN: laminin subunit alpha-3 [K06240]
  Lama5 (114704204): LOW QUALITY PROTEIN: laminin subunit alpha-5 [K06240]
  Lama4 (114696878): laminin subunit alpha-4 isoform X1 [K06241]
  Lamb2 (114705208): LOW QUALITY PROTEIN: laminin subunit beta-2 [K06243]
  Lamb3 (114702393): laminin subunit beta-3 [K06244]
  Lamc3 (114703788): laminin subunit gamma-3 [K06247]
  Chad (114692892): chondroadherin [K06248]
  Reln (114707992): reelin isoform X3 [K06249; EC 3.4.21.-]
  Spp1 (114691790): osteopontin isoform X1 [K06250]
  Vtn (114691507): vitronectin [K06251]
  Tnxb (114705857): tenascin-X isoform X12 [K06252]
  Tnc (114709027): LOW QUALITY PROTEIN: tenascin [K06252]
  Ibsp (114691862): integrin binding sialoprotein [K06253]
  Agrn (114708267): agrin isoform X1 [K06254]
  Hspg2 (114697205): basement membrane-specific heparan sulfate proteoglycan core protein isoform X1 [K06255]
  Cd44 (114699009): CD44 antigen isoform X6 [K06256]
  Sdc1 (114691990): syndecan-1 [K06257]
  Sv2a (114682385): LOW QUALITY PROTEIN: synaptic vesicle glycoprotein 2A [K06258]
  Sv2c (114694651): synaptic vesicle glycoprotein 2C [K06258]
  Sv2b (114699863): synaptic vesicle glycoprotein 2B [K06258]
  Cd36 (114708224): platelet glycoprotein 4 [K06259]
  Gp5 (114707363): platelet glycoprotein V [K06260]
  114686332: platelet glycoprotein Ib alpha chain [K06261]
  114686338: platelet glycoprotein Ib alpha chain [K06261]
  114686345: platelet glycoprotein Ib alpha chain [K06261]
  Gp1bb (114680993): platelet glycoprotein Ib beta chain [K06262]
  Gp9 (114681988): platelet glycoprotein IX [K06263]
  114687928: platelet glycoprotein VI [K06264]
  Dag1 (114705218): dystroglycan [K06265]
  Cd47 (114691908): leukocyte surface antigen CD47 isoform X1 [K06266]
  119088785: CD47 antigen (Rh-related antigen, integrin-associated signal transducer) [K06266]
  Hmmr (114689849): hyaluronan-mediated motility receptor [K06267]
  Itga2b (114702233): LOW QUALITY PROTEIN: integrin alpha-IIb [K06476]
  Itga1 (114703745): integrin alpha-1 [K06480]
  Itga2 (114703016): LOW QUALITY PROTEIN: integrin alpha-2 [K06481]
  Itga3 (114692904): integrin alpha-3 isoform X1 [K06482]
  Itga4 (114703730): integrin alpha-4 [K06483]
  Itga5 (114696602): integrin alpha-5 [K06484]
  Itga6 (114704479): LOW QUALITY PROTEIN: integrin alpha-6 [K06485]
  Itgav (114703598): integrin alpha-V isoform X1 [K06487]
  Itgb3 (114702284): integrin beta-3 [K06493]
  Itgb4 (114707063): integrin beta-4 isoform X2 [K06525]
  Itga7 (114681739): integrin alpha-7 isoform X9 [K06583]
  Itga8 (114693946): LOW QUALITY PROTEIN: integrin alpha-8 [K06584]
  Itga9 (114682499): integrin alpha-9 [K06585]
  Itga10 (114680916): LOW QUALITY PROTEIN: integrin alpha-10 [K06586]
  Itga11 (114691660): integrin alpha-11 [K06587]
  Itgb5 (114704849): LOW QUALITY PROTEIN: integrin beta-5 [K06588]
  Itgb6 (114692435): integrin beta-6 isoform X1 [K06589]
  Itgb7 (114696632): integrin beta-7 isoform X1 [K06590]
  Itgb8 (114701036): integrin beta-8 [K06591]
  Npnt (114682972): nephronectin [K06824]
  Col9a1 (114692317): collagen alpha-1(IX) chain isoform X2 [K08131]
  Col9a3 (114704195): collagen alpha-3(IX) chain isoform X1 [K08131]
  Col9a2 (114704920): collagen alpha-2(IX) chain isoform X1 [K08131]
  Sdc4 (114692614): syndecan-4 [K16338]
  Thbs1 (114705915): LOW QUALITY PROTEIN: thrombospondin-1 [K16857]
  114688364: collagen type II alpha [K19719]
  Col2a1 (114708534): collagen alpha-1(II) chain isoform X1 [K19719]
  Dmp1 (114691859): dentin matrix acidic phosphoprotein 1 [K23328]
  Fras1 (114695713): extracelluar matrix protein FRAS1 [K23379]
  Frem1 (114695830): FRAS1-related extracelluar matrix protein 1/2 [K23380]
  Frem2 (114695864): FRAS1-related extracelluar matrix protein 1/2 [K23380]
  Dspp (114691858): dentin sialophosphoprotein [K23573]
  Mepe (114691870): matrix extracellular phosphoglycoprotein [K26442]
